One subsystem of EMBL GEMs Gelidibacter algens ACAM 536, a genome-scale metabolic model of Gelidibacter algens ACAM 536: 11 reactions and 3 genes.
The model file names no subsystems; reactions are grouped by the subsystem or pathway that their identifiers have in BiGG, VMH, KEGG or MetaCyc, so a group may be only a fragment of its pathway.

- 3-Methylbutanoic acid [extracellular space] <=> 3-Methylbutanoic acid [periplasm]. 3-methylbutanoic acid transport via diffusion (extracellular to periplasm), encoded by WP_066431091.1 or WP_066435951.1.
- Arsenate [extracellular space] <=> Arsenate [periplasm]. Arsenate transporter (extracellular to periplasm), encoded by WP_066431091.1 or WP_066435951.1.
- Catechol [extracellular space] <=> Catechol [periplasm]. Catechol transport via diffusion  extracellular to periplasm, no gene assigned.
- Guanine [extracellular space] <=> Guanine [periplasm]. Guanine transport via diffusion (extracellular to periplasm), encoded by WP_066431091.1 or WP_066435951.1.
- 4-Hydroxyphenylacetate [extracellular space] <=> 4-Hydroxyphenylacetate [periplasm]. 4-hydroxyphenylacetate transport via diffusion (extracellular to periplasm), encoded by WP_066429681.1.
- Isobutyrate [extracellular space] <=> Isobutyrate [periplasm]. Isobutyrate transport via diffusion (extracellular to periplasm), encoded by WP_066431091.1 or WP_066435951.1.
- KDO(2)-lipid IV(A) [periplasm] => KDO(2)-lipid IV(A) [extracellular space]. KDO(2)-lipid IV A transport via vector (periplasm to extracellular), no gene assigned.
- Oxalate [extracellular space] <=> Oxalate [periplasm]. Oxalate:Formate antiporter (extracellular to periplasm), encoded by WP_066431091.1 or WP_066435951.1.
- Protoheme [periplasm] => Protoheme [extracellular space]. Protoheme transport irreversible out via diffusion (periplasm to extracellular), no gene assigned.
- H+ [periplasm] + Salmochelin-S4-Fe-III [extracellular space] => H+ [cytosol] + Salmochelin-S4-Fe-III [periplasm]. Salmochelin S4 Fe III transport via ton system extracellular, no gene assigned.
- Toluene [extracellular space] <=> Toluene [periplasm]. Toluene  outer membrane porin transport, encoded by WP_066431091.1 or WP_066435951.1.

Subsystem: Transport, Outer Membrane